MapMan bin: Cell wall organisation > hemicellulose > heteromannan > modification and degradation
Species: Glycine max
Database: MapMan bin assignment (PLAZA 5.0)
Identifier: 21.2.3.2
Parent bin: Cell wall organisation > hemicellulose > heteromannan
Child terms with annotated genes: Cell wall organisation > hemicellulose > heteromannan > modification and degradation > mannan O-acetyltransferase (MOAT) (6); Cell wall organisation > hemicellulose > heteromannan > modification and degradation > endo-beta-1,4-mannanase (20)

Cell wall organisation > hemicellulose > heteromannan > modification and degradation > mannan O-acetyltransferase (MOAT) (6):
- LOC100305942 (PMR5N/PC-Estrase domain-containing protein)
- LOC100778581 (protein trichome birefringence-like 23)
- LOC100779118 (protein trichome birefringence-like 23)
- LOC100794524 (protein trichome birefringence-like 25)
- LOC100795653 (protein trichome birefringence-like 25)
- LOC100816814 (protein trichome birefringence-like 24)

Cell wall organisation > hemicellulose > heteromannan > modification and degradation > endo-beta-1,4-mannanase (20):
- LOC100778515 (mannan endo-1,4-beta-mannosidase 5)
- LOC100783510 (mannan endo-1,4-beta-mannosidase 2)
- LOC100784013 (mannan endo-1,4-beta-mannosidase 7)
- LOC100787923 (mannan endo-1,4-beta-mannosidase 4)
- LOC100788081 (mannan endo-1,4-beta-mannosidase 4)
- LOC100789254 (mannan endo-1,4-beta-mannosidase 6)
- LOC100791612 (mannan endo-1,4-beta-mannosidase 4)
- LOC100792073 (mannan endo-1,4-beta-mannosidase 7)
- LOC100794126 (mannan endo-1,4-beta-mannosidase 7)
- LOC100799790 (mannan endo-1,4-beta-mannosidase 7)
- LOC100800908 (mannan endo-1,4-beta-mannosidase 5)
- LOC100801139 (mannan endo-1,4-beta-mannosidase 6)
- LOC100805357 (mannan endo-1,4-beta-mannosidase 6)
- LOC100805627 (mannan endo-1,4-beta-mannosidase 2)
- LOC100806003 (mannan endo-1,4-beta-mannosidase 2)
- LOC100811461 (mannan endo-1,4-beta-mannosidase 2)
- LOC100811794 (mannan endo-1,4-beta-mannosidase 6)
- LOC100814337 (mannan endo-1,4-beta-mannosidase 7-like)
- LOC100817974 (mannan endo-1,4-beta-mannosidase 7)
- LOC778029 (endo-1,4-beta-mannanase)
